Pathway: Valine, leucine and isoleucine biosynthesis - Mesorhizobium onobrychidis
KEGG pathway moh00290
Organism: Mesorhizobium onobrychidis (Prokaryotes > Bacteria > Alphaproteobacteria > Mesorhizobium)
Projected from a reference pathway through KEGG orthologs, so not all of it need apply to this organism.
Class: Metabolism > Amino acid metabolism

[Valine/isoleucine biosynthesis, pyruvate => valine / 2-oxobutanoate => isoleucine (module M00019, complete in this genome)]
Step 1: Pyruvate => (S)-2-Acetolactate. (S)-2-Acetolactate + CO2 <=> 2 Pyruvate (R00226, EC 2.2.1.6). Catalysed by acetolactate synthase I/II/III large subunit: IHQ72_01100, IHQ72_07230, IHQ72_16650, IHQ72_17285, IHQ72_21280, IHQ72_35515; acetolactate synthase I/III small subunit: ilvN (IHQ72_17290).
Step 2: (S)-2-Acetolactate <=> 3-Hydroxy-3-methyl-2-oxobutanoic acid (R05071, EC 1.1.1.86). Catalysed by ketol-acid reductoisomerase: ilvC (IHQ72_17375).
Step 3: 3-Hydroxy-3-methyl-2-oxobutanoic acid <=> (R)-2,3-Dihydroxy-3-methylbutanoate. (R)-2,3-Dihydroxy-3-methylbutanoate + NADP+ <=> 3-Hydroxy-3-methyl-2-oxobutanoic acid + NADPH + H+ (R04440, EC 1.1.1.86). Catalysed by ketol-acid reductoisomerase: ilvC.
* Alternative to steps 2-3: (S)-2-Acetolactate => (R)-2,3-Dihydroxy-3-methylbutanoate. (R)-2,3-Dihydroxy-3-methylbutanoate + NADP+ <=> (S)-2-Acetolactate + NADPH + H+ (R04439, EC 1.1.1.86). Catalysed by ketol-acid reductoisomerase: ilvC.
Step 4: (R)-2,3-Dihydroxy-3-methylbutanoate => 3-Methyl-2-oxobutanoic acid. (R)-2,3-Dihydroxy-3-methylbutanoate <=> 3-Methyl-2-oxobutanoic acid + H2O (R04441, EC 4.2.1.9). Catalysed by dihydroxy-acid dehydratase: ilvD (IHQ72_00630), ilvD (IHQ72_19195).
Step 5: 3-Methyl-2-oxobutanoic acid => L-Valine. L-Valine + 2-Oxoglutarate <=> 3-Methyl-2-oxobutanoic acid + L-Glutamate (R01214, EC 2.6.1.42). Catalysed by branched-chain amino acid aminotransferase: IHQ72_11990, IHQ72_26590.
Step 6: New starting compound: 2-Oxobutanoate => (S)-2-Aceto-2-hydroxybutanoate. Pyruvate + 2-Oxobutanoate <=> (S)-2-Aceto-2-hydroxybutanoate + CO2 (R08648, EC 2.2.1.6). Catalysed by acetolactate synthase I/II/III large subunit: IHQ72_01100, IHQ72_07230, IHQ72_16650, IHQ72_17285, IHQ72_21280, IHQ72_35515; acetolactate synthase I/III small subunit: ilvN.
Step 7: (S)-2-Aceto-2-hydroxybutanoate <=> (R)-3-Hydroxy-3-methyl-2-oxopentanoate (R05069, EC 1.1.1.86). Catalysed by ketol-acid reductoisomerase: ilvC.
Step 8: (R)-3-Hydroxy-3-methyl-2-oxopentanoate <=> (R)-2,3-Dihydroxy-3-methylpentanoate. (R)-2,3-Dihydroxy-3-methylpentanoate + NADP+ <=> (R)-3-Hydroxy-3-methyl-2-oxopentanoate + NADPH + H+ (R05068, EC 1.1.1.86). Catalysed by ketol-acid reductoisomerase: ilvC.
Step 9: (R)-2,3-Dihydroxy-3-methylpentanoate => (S)-3-Methyl-2-oxopentanoic acid. (R)-2,3-Dihydroxy-3-methylpentanoate <=> (S)-3-Methyl-2-oxopentanoic acid + H2O (R05070, EC 4.2.1.9). Catalysed by dihydroxy-acid dehydratase: ilvD.
Step 10: (S)-3-Methyl-2-oxopentanoic acid => L-Isoleucine. L-Isoleucine + 2-Oxoglutarate <=> (S)-3-Methyl-2-oxopentanoic acid + L-Glutamate (R02199, EC 2.6.1.42). Catalysed by branched-chain amino acid aminotransferase: IHQ72_11990, IHQ72_26590.

[Leucine biosynthesis, 2-oxoisovalerate => 2-oxoisocaproate (module M00432, complete in this genome)]
Step 1: 3-Methyl-2-oxobutanoic acid + Acetyl-CoA => alpha-Isopropylmalate. alpha-Isopropylmalate + CoA <=> Acetyl-CoA + 3-Methyl-2-oxobutanoic acid + H2O (R01213, EC 2.3.3.13). Catalysed by 2-isopropylmalate synthase: leuA (IHQ72_11540), IHQ72_26000.
Step 2: alpha-Isopropylmalate <=> (2R,3S)-3-Isopropylmalate. alpha-Isopropylmalate <=> 2-Isopropylmaleate + H2O (R03968, EC 4.2.1.33). Catalysed by 3-isopropylmalate/(R)-2-methylmalate dehydratase large subunit: leuC (IHQ72_04545); 3-isopropylmalate/(R)-2-methylmalate dehydratase small subunit: leuD (IHQ72_04175). Then: (2R,3S)-3-Isopropylmalate <=> 2-Isopropylmaleate + H2O (R04001, EC 4.2.1.33). Catalysed by 3-isopropylmalate/(R)-2-methylmalate dehydratase large subunit: leuC; 3-isopropylmalate/(R)-2-methylmalate dehydratase small subunit: leuD.
Step 3: (2R,3S)-3-Isopropylmalate => 4-Methyl-2-oxopentanoate. (2R,3S)-3-Isopropylmalate + NAD+ <=> (2S)-2-Isopropyl-3-oxosuccinate + NADH + H+ (R04426, EC 1.1.1.85). Catalysed by 3-isopropylmalate dehydrogenase: leuB (IHQ72_04260). Then: 4-Methyl-2-oxopentanoate + CO2 <=> (2S)-2-Isopropyl-3-oxosuccinate (R01652). Non-enzymatic.

[Isoleucine biosynthesis, pyruvate => 2-oxobutanoate (module M00535, partly present)]
Step 1: Pyruvate => (R)-2-Methylmalate. Reaction R07399. No gene is listed for this step.
Step 2: (R)-2-Methylmalate => 2-Methylmaleate. (R)-2-Methylmalate <=> 2-Methylmaleate + H2O (R03896, EC 4.2.1.35). Catalysed by 3-isopropylmalate/(R)-2-methylmalate dehydratase large subunit: leuC; 3-isopropylmalate/(R)-2-methylmalate dehydratase small subunit: leuD.
Step 3: 2-Methylmaleate => D-erythro-3-Methylmalate. 2-Methylmaleate + H2O <=> D-erythro-3-Methylmalate (R03898, EC 4.2.1.35). Catalysed by 3-isopropylmalate/(R)-2-methylmalate dehydratase large subunit: leuC; 3-isopropylmalate/(R)-2-methylmalate dehydratase small subunit: leuD.
Step 4: D-erythro-3-Methylmalate => 2-Oxobutanoate. 2-Oxobutanoate + CO2 + NADH + H+ <=> D-erythro-3-Methylmalate + NAD+ (R00994, EC 1.1.1.85). Catalysed by 3-isopropylmalate dehydrogenase: leuB.

[Further reactions]
* L-Threonine => 2-Oxobutanoate. L-Threonine <=> 2-Oxobutanoate + Ammonia (R00996, EC 4.3.1.19). Catalysed by threonine dehydratase: IHQ72_03375, IHQ72_07465, eutB (IHQ72_14415), ilvA (IHQ72_23130), IHQ72_26670.
* 3-Methyl-2-oxobutanoic acid => L-Valine. L-Valine + H2O + NAD+ <=> 3-Methyl-2-oxobutanoic acid + Ammonia + NADH + H+ (R01434, EC 1.4.1.9). Catalysed by leucine dehydrogenase: IHQ72_13465.
* (S)-3-Methyl-2-oxopentanoic acid => L-Isoleucine. L-Isoleucine + NAD+ + H2O <=> (S)-3-Methyl-2-oxopentanoic acid + Ammonia + NADH + H+ (R02196, EC 1.4.1.9). Catalysed by leucine dehydrogenase: IHQ72_13465.
* L-Leucine <=> 4-Methyl-2-oxopentanoate. L-Leucine + H2O + NAD+ <=> 4-Methyl-2-oxopentanoate + Ammonia + NADH + H+ (R01088, EC 1.4.1.9). Catalysed by leucine dehydrogenase: IHQ72_13465.
* L-Leucine <=> 4-Methyl-2-oxopentanoate. L-Leucine + 2-Oxoglutarate <=> 4-Methyl-2-oxopentanoate + L-Glutamate (R01090, EC 2.6.1.42). Catalysed by branched-chain amino acid aminotransferase: IHQ72_11990, IHQ72_26590.

[Modules complete in this genome]
* Valine/isoleucine biosynthesis, pyruvate => valine / 2-oxobutanoate => isoleucine (M00019)
* Isoleucine biosynthesis, threonine => 2-oxobutanoate => isoleucine (M00570)
* Leucine biosynthesis, 2-oxoisovalerate => 2-oxoisocaproate (M00432)
